Organism: Bryobacterales bacterium F-183, genome GCA_016865505.2 (Acidobacteriota); 12 of 21 orthologous groups of one pathway present.

- TufA, Translation elongation factor EF-Tu, a GTPase (COG0050): F183_A05340 (BDC48218.1, 395 aa), F183_A52820 (BDC52967.1, 395 aa)
- Pth, Peptidyl-tRNA hydrolase (COG0193; EC 3.1.1.29): F183_A50650 (BDC52750.1, 198 aa)
  an N-acyl-L-alpha-aminoacyl-tRNA + H2O = an N-acyl-L-amino acid + a tRNA + H(+)
- PrfA, Protein chain release factor RF1 (COG0216): F183_A33850 (BDC51069.1, 358 aa)
- Efp, Translation elongation factor P (EF-P)/translation initiation factor 5A (eIF-5A) (COG0231): F183_A18360 (BDC49520.1, 187 aa)
- Tsf, Translation elongation factor EF-Ts (COG0264): F183_A41850 (BDC51870.1, 299 aa)
- InfC, Translation initiation factor IF-3 (COG0290): F183_A50860 (BDC52771.1, 184 aa)
- InfA, Translation initiation factor IF-1 (COG0361): F183_A05090 (BDC48193.1, 74 aa), F183_A48220 (BDC52507.1, 72 aa)
- FusA, Translation elongation factor EF-G, a GTPase (COG0480): F183_A05350 (BDC48219.1, 694 aa), F183_A44470 (BDC52132.1, 686 aa)
- InfB, Translation initiation factor IF-2, a GTPase (COG0532): F183_A38440 (BDC51528.1, 637 aa)
- PrfB, Protein chain release factor PrfB (COG1186): F183_A05620 (BDC48246.1, 322 aa)
- eRF1, Peptide chain release factor 1 (eRF1) (COG1503): F183_A09590 (BDC48643.1, 386 aa)
- SelB, Selenocysteine-specific translation elongation factor SelB (COG3276): F183_A19610 (BDC49645.1, 624 aa)
Not found in this genome: SUI1 (COG0023), SUI2 (COG1093), GCD2 (COG1184), GCD7 (COG1601), TIF6 (COG1976), EFB1 (COG2092), PrfC (COG4108), TEF1 (COG5256), GCD11 (COG5257)

Pathway or system: Translation factors.
